Organism: Miscanthus sinensis
Source: MapMan bin assignment (PLAZA 5.0)

Genes assigned to this bin (2):
- Misin07G285900
- Misin13G133600

MapMan bin: Solute transport > carrier-mediated transport > ZIP family > metal cation transporter (IAR)
Identifier: 24.2.11.3
Parent bin: Solute transport > carrier-mediated transport > ZIP family
